1986146.3 (emmamglass/ProbioticsAndWomensHealth): Fructose and mannose metabolism
Organism: Desulfobulbus oralis
11 reactions and 15 genes.
The model file names no subsystems; reactions are grouped by the subsystem or pathway that their identifiers have in BiGG, VMH, KEGG or MetaCyc, so a group may be only a fragment of its pathway.
The model names genes by KEGG entries, such as daf:Desaf_0591. These are probably homologs, not this organism's own genes.

- L-Fuculose1-phosphate <=> L-Lactaldehyde + Glycerone-phosphate in the cytosol. L-Fuculose-1-Phosphate Lactaldehyde-Lyase (EC 4.1.2.17), encoded by daf:Desaf_0591 or deo:CAY53_08275.
- D-fructose-1-phosphate <=> Glycerone-phosphate + D-Glyceraldehyde in the cytosol. D-Fructose 1-phosphate D-glyceraldehyde-3-phosphate-lyase (EC 4.1.2.13), encoded by deo:CAY53_11425.
- D-Mannitol + NAD <=> D-Fructose + NADH + H+ in the cytosol. D-Mannitol:NAD+ 2-oxidoreductase (EC 1.1.1.11, 1.1.1.124, 1.1.1.138), encoded by bid:Bind_3797.
- ATP + D-Fructose <=> ADP + H+ + 6-O-phosphonato-beta-D-fructofuranose in the cytosol. ATP:D-fructose 6-phosphotransferase (EC 2.7.1.1, 2.7.1.4), encoded by deo:CAY53_09000.
- PPi + 6-O-phosphonato-beta-D-fructofuranose <=> Phosphate + H+ + 1,6-di-O-phosphonato-beta-D-fructofuranose in the cytosol. Diphosphate:Beta-D-Fructose-6-Phosphate 1-Phosphotransferase (EC 2.7.1.90), encoded by deo:CAY53_09770 or deo:CAY53_07645.
- D-mannose-6-phosphate <=> 6-O-phosphonato-beta-D-fructofuranose in the cytosol. D-mannose-6-phosphate aldose-ketose-isomerase (EC 5.3.1.8), encoded by deo:CAY53_03725.
- Levan + H2O <=> D-Fructose in the cytosol. beta-D-Fructan fructohydrolase (EC 3.2.1.80), encoded by marf:CJ739_2575.
- D-Mannose1-phosphate + GTP => GDP-mannose + PPi in the cytosol. Mannose-1-Phosphate Guanylyltransferase (EC 2.7.7.13), encoded by deo:CAY53_11440 or deo:CAY53_03725.
- D-Allose 6-phosphate <=> Allulose 6-phosphate in the cytosol. D-Allose-6-Phosphate Aldose-Ketose-Isomerase (EC 5.3.1.-), encoded by pcay:FRD00_24375 or deo:CAY53_00335.
- D-Mannose1-phosphate <=> D-mannose-6-phosphate in the cytosol. D-Mannose 6-phosphate 1,6-phosphomutase (EC 5.4.2.8), encoded by dpr:Despr_2814 or deo:CAY53_03720.
- D-Fructose 2,6-bisphosphate + H2O => Phosphate + 6-O-phosphonato-beta-D-fructofuranose in the cytosol. D-Fructose-2,6-Bisphosphate 2-Phosphohydrolase (EC 3.1.3.46, 3.1.3.46-), encoded by mrm:A7982_08451.

Genes: daf:Desaf_0591, deo:CAY53_08275, bid:Bind_3797, deo:CAY53_11440, deo:CAY53_03725, pcay:FRD00_24375, deo:CAY53_00335, deo:CAY53_09770, deo:CAY53_07645, dpr:Despr_2814, deo:CAY53_03720, mrm:A7982_08451, deo:CAY53_09000, deo:CAY53_11425, marf:CJ739_2575